A KEGG organism pathway
Organism: Xenorhabdus bovienii CS03 (Prokaryotes > Bacteria > Enterobacteria > Xenorhabdus)
The steps and any description are KEGG's general ones. This genome's genes are matched to them by orthology.

Genes
rpoB (XBW1_0409): DNA-directed RNA polymerase subunit beta [K03043; EC 2.7.7.6]
rpoC (XBW1_0410): DNA-directed RNA polymerase subunit beta' [K03046; EC 2.7.7.6]
rpoA (XBW1_4572): DNA-directed RNA polymerase subunit alpha [K03040; EC 2.7.7.6]
rpoZ (XBW1_0267): DNA-directed RNA polymerase subunit omega [K03060; EC 2.7.7.6]

This pathway is RNA polymerase - Xenorhabdus bovienii CS03.
KEGG pathway xbv03020
Class: Genetic Information Processing > Transcription
